Organism: Paludibaculum fermentans. Proteins placed by automatic annotation (unreviewed entries).

Sub-pathway: L-ornithine and urea from L-arginine
Step 1 of 1: arginase (EC 3.5.3.1). Genes: rocF (IRI77_22940, A0A7S7NLC5)
  L-arginine + H2O = urea + L-ornithine [RHEA:20569]

Pathway: urea cycle (nitrogen metabolism) in Paludibaculum fermentans.
